AGORA2 Escherichia fergusonii ATCC 35469: genome-scale metabolic model of Escherichia fergusonii ATCC 35469 (version 2.01)
AGORA2 reconstructs the metabolism of human-associated microbes: drafts from KBase/ModelSEED refined with the DEMETER pipeline (Heinken et al. 2023, PMID 36658342).

The model has 2032 reactions, 1644 metabolites and 1031 genes. Metabolites by compartment: cytosol 1222, extracellular space 211, periplasm 211.

Subsystems (reactions, genes):
- Transport, periplasmatic: 450, 0
- Exchange/demand reaction: 229, 102
- Glycerophospholipid metabolism: 192, 31
- Fatty acid synthesis: 136, 15
- Nucleotide interconversion: 84, 50
- Reactions with no subsystem: 37, 13
- Arginine and proline metabolism: 36, 38
- Cell wall biosynthesis: 36, 24
- Glycolysis/gluconeogenesis: 33, 50
- Folate metabolism: 31, 28
- Lipopolysaccharide biosynthesis: 30, 30
- Valine, leucine, and isoleucine metabolism: 29, 31
- Ubiquinone and other terpenoid-quinone biosynthesis: 27, 26
- Methionine and cysteine metabolism: 26, 26
- Pentose phosphate pathway: 26, 33
- Citric acid cycle: 25, 48
- Pyruvate metabolism: 25, 41
- Pentose and glucuronate interconversions: 24, 31
- Pyrimidine synthesis: 24, 17
- Starch and sucrose metabolism: 21, 16
- Fructose and mannose metabolism: 21, 26
- Glycine, serine, alanine, and threonine metabolism: 20, 33
- Biotin metabolism: 19, 12
- Vitamin B12 metabolism: 18, 15
- Peptide metabolism: 18, 6
- NAD metabolism: 18, 20
- Pyrimidine catabolism: 17, 15
- Propanoate metabolism: 16, 24
- Glutamate metabolism: 15, 16
- Vitamin B6 metabolism: 15, 18
- Aminosugar metabolism: 15, 14
- Vitamin B2 metabolism: 15, 15
- Phenylalanine metabolism: 15, 25
- Tyrosine metabolism: 14, 23
- Tryptophan metabolism: 14, 16
- Thiamine metabolism: 14, 14
- Terpenoid backbone biosynthesis: 14, 8
- CoA synthesis: 13, 11
- Purine synthesis: 13, 13
- Histidine metabolism: 13, 10
- Drug metabolism: 12, 4
- Purine catabolism: 12, 12
- Fatty acid oxidation: 12, 10
- Alanine and aspartate metabolism: 12, 21
- Benzoate degradation: 10, 12
- Lysine metabolism: 10, 14
- Galactose metabolism: 10, 14
- Heme synthesis: 9, 9
- Glutathione metabolism: 8, 11
- Sulfur metabolism: 8, 11
- Glyoxylate and dicarboxylate metabolism: 8, 16
- Ascorbate and aldarate metabolism: 7, 8
- Butanoate metabolism: 7, 8
- Urea cycle: 7, 11
- Others: 6, 9
- Unassigned: 6, 10
- Cholesterol metabolism: 5, 4
- Nucleotide salvage pathway: 4, 4
- Methane metabolism: 3, 2
- Tetrahydrobiopterin metabolism: 3, 2
- Inositol phosphate metabolism: 3, 1
- ROS detoxification: 3, 7
- Aminobenzoate degradation: 2, 2
- Beta-alanine metabolism: 2, 4
- Biosynthesis of siderophore group nonribosomal peptides: 2, 2
- Nucleotide sugar metabolism: 2, 2
- tRNA Charging: 2, 2
- Miscellaneous: 2, 3
- Nitrogen metabolism: 2, 1
- CoA catabolism: 2, 2
- Vitamin A metabolism: 2, 7
- C5-branched dibasic acid metabolism: 1, 0
- Heparan sulfate degradation: 1, 1
- Squalene and cholesterol synthesis: 1, 1
- O-glycan degradation: 1, 1
- Oxidative phosphorylation: 1, 1
- Lipoate metabolism: 1, 2
- Carbon fixation in photosynthetic organisms: 1, 1
- Selenoamino acid metabolism: 1, 1
- Naphthalene degradation: 1, 3
- Plant polysaccharide degradation: 1, 1
- Bile acid synthesis: 1, 6

Biomass reaction biomass344: 0.0030965 10-Formyltetrahydrofolate + 0.0030965 2-Demethylmenaquinone 8 + 0.0030965 5-Methyltetrahydrofolate + 0.0030965 acyl carrier protein + 0.025011 Peptidoglycan polymer (n subunits) + 0.0030965 Adenosylcobalamin + 0.42793 L-alanine + 0.0030965 S-Adenosyl-L-methionine + 0.2467 L-arginine + 0.20083 L-asparagine + 0.20083 L-aspartate + 40.1102 ATP + 0.0030965 calcium(2+) + 0.0030965 Chloride + 0.010648 cardiolipin (tetraoctadecanoyl, n-C18:0) + 0.010648 cardiolipin (14-methyl-hexadecanoyl, anteiso-C17) + 0.010648 cardiolipin (15-methyl-hexadecanoyl, iso-C17) + 0.0030965 Coenzyme A + 0.0030965 Co2+ + 0.025011 core oligosaccharide lipid A + 0.084104 CTP + 0.0030965 Cu2+ + 0.076146 L-cysteine + 0.016046 dATP + 0.015995 dCTP + 0.015995 dGTP + DNA replication + 0.02504 dTDP-L-rhamnose + 0.016046 dTTP + 0.0030965 Flavin adenine dinucleotide oxidized + 0.0030965 Fe2+ + 0.0030965 Fe3+ + 0.21909 L-glutamine + 0.21909 L-glutamate + 0.50987 Glycine + 0.0030965 Reduced glutathione + 0.13541 GTP + 35.5403 Water + 0.079264 L-histidine + 0.2418 L-isoleucine + 0.0030965 potassium + 0.02504 KDO(2)-lipid IV(A) with laurate + 0.37539 L-leucine + 0.28544 L-lysine + 0.1278 L-methionine + 0.0030965 magnesium + 0.0030965 Mn2+ + 0.0030965 Menaquinone 8 + 0.0030965 Nicotinamide adenine dinucleotide + 0.0030965 Nicotinamide adenine dinucleotide phosphate + 0.010648 phosphatidylethanolamine (dioctadecanoyl, n-C18:0) + 0.010648 Phosphatidylethanolamine (14-methyl-hexadecanoyl, anteiso-C17) + 0.010648 Phosphatidylethanolamine (15-methyl-hexadecanoyl, iso-C17) + 0.010648 Phosphatidylglycerol (dioctadecanoyl, n-C18:0) + 0.010648 Phosphatidylglycerol (14-methyl-hexadecanoyl, anteiso-C17) + 0.010648 Phosphatidylglycerol (15-methyl-hexadecanoyl, iso-C17) + 0.15452 L-phenylalanine + 0.0030965 Protoheme + 0.18435 L-proline + Protein biosynthesis + 0.0030965 Putrescine + 0.0030965 Pyridoxal 5-phosphate + 0.0030965 Ubiquinone-8 + 0.0030965 Riboflavin + RNA transcription + 0.17946 L-serine + 0.0030965 Siroheme + 0.0030965 sulfate + 0.0030965 Spermidine + 0.0030965 5,6,7,8-Tetrahydrofolate + 0.0030965 Thiamine diphosphate + 0.21107 L-threonine + 0.047202 L-tryptophan + 0.12068 L-tyrosine + 0.025011 Undecaprenyl diphosphate + 0.090832 UTP + 0.35223 L-valine + 0.0030965 Zinc => 0.025011 Peptidoglycan polymer (n-1 subunits) + 40 ADP + 0.0030965 apoprotein + Produced biomass + 0.0030965 Cobinamide + 0.0030965 5,6-Dimethylbenzimidazole + 40 proton + 39.9969 hydrogenphosphate + 0.4846 Diphosphate